Nitrogen metabolism in Nocardia miyunensis NBRC 108239
Subsystem of EMBL GEMs Nocardia miyunensis NBRC 108239, a genome-scale metabolic model of Nocardia miyunensis NBRC 108239. It holds 11 reactions and 13 genes.
The model file names no subsystems; reactions are grouped by the subsystem or pathway that their identifiers have in BiGG, VMH, KEGG or MetaCyc, so a group may be only a fragment of its pathway.

reaction | equation | compartment | EC | gene rule | PMID
AGMDA: Agmatine deaminase | Agmatine + H2O -> H+ + Ammonium + N-Carbamoylputrescine | cytosol | 3.5.3.12 | - | -
CBPAH: N-carbamoylputrescine amidohydrolase | 2 H+ + 2 H2O + N-Carbamoylputrescine -> Bicarbonate + Ammonium + Putrescine | cytosol | - | WP_067667502.1 | -
ALLTN: Allantoinase | Allantoin + H2O -> Allantoate + H+ | cytosol | 3.5.2.5 | WP_067672980.1 or WP_067678604.1 or WP_067679657.1 | -
GLYCL_2: GLYCL 2 | CO2 + 5,10-Methylenetetrahydrofolate + NADH + Ammonium -> Glycine + NAD+ + 5,6,7,8-Tetrahydrofolate | cytosol | 2.1.2.10 | WP_067672474.1 or WP_067673139.1 | -
H2CO3D: Carboxylic acid dissociation | CO2 + H2O <-> Carbonic acid | cytosol | - | WP_067668237.1 or WP_067673730.1 | -
NHFRBO: NADH:flavorubredoxin oxidoreductase | H+ + NADH + 2 Nitric oxide -> H2O + Nitrous oxide + NAD+ | cytosol | 1.7.1.14 | WP_067670438.1 and WP_067679883.1 | -
NODOx: Nitric oxide dioxygenase | NADH + 2 Nitric oxide + 2 O2 -> H+ + NAD+ + 2 Nitrate | cytosol | 1.14.12.17 | WP_067669754.1 or WP_067676091.1 | -
NAR_syn: Ferredoxin-nitrate reductase | 2 H+ + Nitrate + 2 Reduced ferredoxin -> H2O + Nitrite + 2 Oxidized ferredoxin | cytosol | 1.7.7.2 | WP_067674617.1 | -
NODOy: Nitric oxide dioxygenase | NADPH + 2 Nitric oxide + 2 O2 -> H+ + NADP+ + 2 Nitrate | cytosol | 1.14.12.17 | WP_067669754.1 or WP_067676091.1 | -
NTRIR3pp: Nitrite Reductase (Ubiquinole-8, periplasm) | 3 Ubiquinol-8 [cytosol] + 2 H+ [periplasm] + Nitrite [periplasm] -> 3 Ubiquinone-8 [cytosol] + 2 H2O [periplasm] + Ammonium [periplasm] | several | - | - | -
UGLYCH: Ureidoglycolate hydrolase | 2 H+ + H2O + (-)-Ureidoglycolate -> CO2 + Glyoxylate + 2 Ammonium | cytosol | 3.5.3.19 | - | -

Genes: WP_067672980.1, WP_067678604.1, WP_067679657.1, WP_067667502.1, WP_067672474.1, WP_067673139.1, WP_067668237.1, WP_067673730.1, WP_067674617.1, WP_067670438.1, WP_067679883.1, WP_067669754.1, WP_067676091.1